A KEGG organism pathway
Organism: Pseudomonas defluvii (Prokaryotes > Bacteria > other Gammaproteobacteria > Pseudomonas)
The steps and any description are KEGG's general ones. This genome's genes are matched to them by orthology.
Only part of this genome's gene assignments is listed here.

Genes:
* secA (QEP73_00480): preprotein translocase subunit SecA [K03070; EC 7.4.2.8]
* secB (QEP73_06990): preprotein translocase subunit SecB [K03071]
* secE (QEP73_02555): preprotein translocase subunit SecE [K03073]
* secF (QEP73_09480): preprotein translocase subunit SecF [K03074]
* secG (QEP73_01420): preprotein translocase subunit SecG [K03075]
* secY (QEP73_02390): preprotein translocase subunit SecY [K03076]
* ffh (QEP73_10240): signal recognition particle subunit SRP54 [K03106; EC 3.6.5.4]
* ftsY (QEP73_06615): fused signal recognition particle receptor [K03110]
* tatA (QEP73_14395): twin-arginine translocase TatA/TatE family subunit [K03116]
* tatB (QEP73_07160): sec-independent protein translocase protein TatB [K03117]
* tatC (QEP73_07155): sec-independent protein translocase protein TatC [K03118]
* yajC (QEP73_09470): preprotein translocase subunit YajC [K03210]
* yidC (QEP73_04970): YidC/Oxa1 family membrane protein insertase [K03217]
* tssM (QEP73_11330): type VI secretion system protein ImpL [K11891]
* tssM (QEP73_17690): type VI secretion system protein ImpL [K11891]
* icmH (QEP73_11325): type VI secretion system protein ImpK [K11892]
* icmH (QEP73_17695): type VI secretion system protein ImpK [K11892]
* tssJ (QEP73_11315): type VI secretion system protein VasD [K11906]
* tssJ (QEP73_17705): type VI secretion system protein VasD [K11906]
* tssH (QEP73_11295): type VI secretion system protein VasG [K11907]
* tssH (QEP73_17720): type VI secretion system protein VasG [K11907]

The pathway described above: Bacterial secretion system - Pseudomonas defluvii
KEGG pathway pdeu03070
Class: Environmental Information Processing > Membrane transport

Gram-negative bacteria secrete a wide range of proteins whose functions include biogenesis of organelles, such as pilli and flagella, nutrient acquisition, virulence, and efflux of drugs and other toxins. Six distinct secretion systems have been shown to mediate protein export through the inner and outer membranes of Gram-negative bacteria. These pathways are highly conserved throughout the Gram-negative bacterial species. In Gram-positive bacteria, secreted proteins are commonly translocated across the single membrane by the Sec pathway or the two-arginine (Tat) pathway.
